# Lipid metabolism > fatty acid biosynthesis > acetyl-CoA generation > plastidial pyruvate dehydrogenase complex > dihydrolipoamide acetyltransferase component E2

Organism: Brassica oleracea
Source: MapMan bin assignment (PLAZA 5.0)

Genes assigned to this bin (3):
- BolC6t36283H
- BolC7t44020H
- BolC9t56058H

Identifier: 5.1.2.2.2
Parent bin: Lipid metabolism > fatty acid biosynthesis > acetyl-CoA generation > plastidial pyruvate dehydrogenase complex
